Organism: Paraplanobispora takensis. Proteins placed by automatic annotation (unreviewed entries).

Member: purine-nucleoside phosphorylase (EC 2.4.2.1). Genes: Pta02_11570 (A0A8J3T129)
  a purine D-ribonucleoside + phosphate = a purine nucleobase + alpha-D-ribose 1-phosphate [RHEA:19805]
Member: purine-nucleoside phosphorylase (EC 2.4.2.1). Genes: Pta02_55040 (A0A8J3T312)
  a purine 2'-deoxy-D-ribonucleoside + phosphate = a purine nucleobase + 2-deoxy-alpha-D-ribose 1-phosphate [RHEA:36431]

Pathway: purine nucleoside salvage (purine metabolism) in Paraplanobispora takensis.
